# Valine, leucine and isoleucine degradation - Phenylobacterium sp. NIBR 498073
KEGG pathway phey00280
Organism: Phenylobacterium sp. NIBR 498073 (Prokaryotes > Bacteria > Alphaproteobacteria > Phenylobacterium)
Projected from a reference pathway through KEGG orthologs, so not all of it need apply to this organism.
Only part of this genome's gene assignments is listed here.
Class: Metabolism > Amino acid metabolism

## Leucine degradation, leucine => acetoacetate + acetyl-CoA (module M00036, partly present)
1) L-Leucine <=> 4-Methyl-2-oxopentanoate. L-Leucine + 2-Oxoglutarate <=> 4-Methyl-2-oxopentanoate + L-Glutamate (R01090, EC 2.6.1.42). Catalysed by branched-chain amino acid aminotransferase: O4N75_05630.
2) 4-Methyl-2-oxopentanoate + Enzyme N6-(lipoyl)lysine => [Dihydrolipoyllysine-residue (2-methylpropanoyl)transferase] S-(3-methylbutanoyl)dihydrolipoyllysine. Reaction R07601 then R07602.
3) [Dihydrolipoyllysine-residue (2-methylpropanoyl)transferase] S-(3-methylbutanoyl)dihydrolipoyllysine => 3-Methylbutanoyl-CoA + Enzyme N6-(dihydrolipoyl)lysine. Reaction R04097.
4) Enzyme N6-(dihydrolipoyl)lysine => Enzyme N6-(lipoyl)lysine. Enzyme N6-(dihydrolipoyl)lysine + NAD+ <=> Enzyme N6-(lipoyl)lysine + NADH + H+ (R07618, EC 1.8.1.4). Catalysed by dihydrolipoyl dehydrogenase: lpdA (O4N75_12930), lpdA (O4N75_20920).
5) From the product of step 3: 3-Methylbutanoyl-CoA => 3-Methylcrotonyl-CoA. Reaction R04095.
6) 3-Methylcrotonyl-CoA => 3-Methylglutaconyl-CoA. Reaction R04138.
7) 3-Methylglutaconyl-CoA <=> (S)-3-Hydroxy-3-methylglutaryl-CoA. (S)-3-Hydroxy-3-methylglutaryl-CoA <=> 3-Methylglutaconyl-CoA + H2O (R02085, EC 4.2.1.18). Catalysed by methylglutaconyl-CoA hydratase: O4N75_14300.
8) (S)-3-Hydroxy-3-methylglutaryl-CoA => Acetoacetate. (S)-3-Hydroxy-3-methylglutaryl-CoA <=> Acetyl-CoA + Acetoacetate (R01360, EC 4.1.3.4). Catalysed by hydroxymethylglutaryl-CoA lyase: O4N75_03755.

## Propanoyl-CoA metabolism, propanoyl-CoA => succinyl-CoA (module M00741, partly present)
1) Propanoyl-CoA => (S)-Methylmalonyl-CoA. Reaction R01859.
2) (S)-Methylmalonyl-CoA <=> (R)-Methylmalonyl-CoA. (R)-Methylmalonyl-CoA <=> (S)-Methylmalonyl-CoA (R02765, EC 5.1.99.1). Catalysed by methylmalonyl-CoA/ethylmalonyl-CoA epimerase: mce (O4N75_13165).
3) (R)-Methylmalonyl-CoA <=> Succinyl-CoA (R00833, EC 5.4.99.2). Catalysed by methylmalonyl-CoA mutase: O4N75_15780.

## Further reactions
Acetyl-CoA <=> Acetoacetyl-CoA. 2 Acetyl-CoA <=> CoA + Acetoacetyl-CoA (R00238, EC 2.3.1.9). Catalysed by acetyl-CoA C-acetyltransferase: O4N75_03790, O4N75_07880, O4N75_09070, O4N75_16575.
(S)-3-Hydroxyisobutyrate <=> (S)-Methylmalonate semialdehyde. (S)-3-Hydroxyisobutyrate + NAD+ <=> (S)-Methylmalonate semialdehyde + NADH + H+ (R05066, EC 1.1.1.31). Catalysed by 3-hydroxyisobutyrate dehydrogenase: mmsB (O4N75_12555).
Methylmalonate => (R)-Methylmalonyl-CoA. Methylmalonate + CoA + ATP <=> (R)-Methylmalonyl-CoA + AMP + Diphosphate (R03383, EC 6.2.1.-). Catalysed by malonyl-CoA/methylmalonyl-CoA synthetase: O4N75_15060.
L-Valine <=> 3-Methyl-2-oxobutanoic acid. L-Valine + 2-Oxoglutarate <=> 3-Methyl-2-oxobutanoic acid + L-Glutamate (R01214, EC 2.6.1.42). Catalysed by branched-chain amino acid aminotransferase: O4N75_05630.
L-Isoleucine <=> (S)-3-Methyl-2-oxopentanoic acid. L-Isoleucine + 2-Oxoglutarate <=> (S)-3-Methyl-2-oxopentanoic acid + L-Glutamate (R02199, EC 2.6.1.42). Catalysed by branched-chain amino acid aminotransferase: O4N75_05630.
